One subsystem of Path2Models BMID000000140980, a genome-scale metabolic model of Erwinia carotovora subsp. atroseptica (strain SCRI 1043 / ATCC BAA-672): 4 reactions and 4 genes.
The model assigns no subsystems; reactions are grouped by the KEGG pathway of their KEGG reaction, so a group may be only a fragment of its pathway. Arrows are two-way because the pipeline did not curate directions.

- CoA + 5-methyl-3-oxo-4-hexenoyl-CoA ⇌ acetyl-CoA(4-) + 3-methylbut-2-enoyl-CoA in the intracellular. 3-methylcrotonyl-CoA:acetyl-CoA C-acyltransferase (EC 2.3.1.16), encoded by ECA0207 or ECA3079. KEGG R08095.
- CoA + 7-methyl-3-oxooct-6-enoyl-CoA OK ⇌ acetyl-CoA(4-) + 5-methylhex-4-enoyl-CoA in the intracellular. 7-methyl-3-oxo-6-octenoyl-CoA:acetyl-CoA C-acyltransferase (EC 2.3.1.-, 2.3.1.16), encoded by ECA0207 or ECA3079. KEGG R08091.
- H(+) + NADH(2-) + 5-methyl-3-oxo-4-hexenoyl-CoA ⇌ 3-hydroxy-5-methylhex-4-enoyl-CoA + NAD(+) in the intracellular. 3-hydroxy-5-methylhex-4-enoyl-CoA:NAD+ oxidoreductase (EC 1.1.1.35), encoded by ECA0208 or ECA3078. KEGG R08094.
- H2O + (2E)-5-methylhexa-2,4-dienoyl-CoA ⇌ 3-hydroxy-5-methylhex-4-enoyl-CoA in the intracellular. 3-hydroxy-5-methylhex-4-enoyl-CoA hydro-lyase (EC 4.2.1.-, 4.2.1.17), encoded by ECA0208 or ECA3078. KEGG R08093.

Genes: ECA0207, ECA3079, ECA0208, ECA3078

Subsystem: Geraniol degradation